L-tryptophan degradation via kynurenine pathway in Cryobacterium psychrophilum

Class: Amino-acid degradation. Proteins placed by automatic annotation (unreviewed entries).

Sub-pathway: L-kynurenine from L-tryptophan
Step 1 of 2: tryptophan 2,3-dioxygenase (EC 1.13.11.11). Genes: kynA (E3T53_15630, A0A4Y8KNH9)
  L-tryptophan + O2 = N-formyl-L-kynurenine [RHEA:24536]
